Pathway: Bacterial secretion system - Bacillus paranthracis
KEGG pathway bpan03070
Organism: Bacillus paranthracis (Prokaryotes > Bacteria > Bacilli > Bacillus)
Derived from the reference map by orthology, which does not show that the pathway is active here.
Only part of this genome's gene assignments is listed here.
Class: Environmental Information Processing > Membrane transport

Gram-negative bacteria secrete a wide range of proteins whose functions include biogenesis of organelles, such as pilli and flagella, nutrient acquisition, virulence, and efflux of drugs and other toxins. Six distinct secretion systems have been shown to mediate protein export through the inner and outer membranes of Gram-negative bacteria. These pathways are highly conserved throughout the Gram-negative bacterial species. In Gram-positive bacteria, secreted proteins are commonly translocated across the single membrane by the Sec pathway or the two-arginine (Tat) pathway.

Genes:
secA2 (NLJ82_04745): preprotein translocase subunit SecA [K03070; EC 7.4.2.8]
secA (NLJ82_25525): preprotein translocase subunit SecA [K03070; EC 7.4.2.8]
secE (NLJ82_00595): preprotein translocase subunit SecE [K03073]
secG (NLJ82_25160): preprotein translocase subunit SecG [K03075]
secY (NLJ82_00770): preprotein translocase subunit SecY [K03076]
secY (NLJ82_12880): preprotein translocase subunit SecY [K03076]
ffh (NLJ82_18615): signal recognition particle subunit SRP54 [K03106; EC 3.6.5.4]
ftsY (NLJ82_18625): fused signal recognition particle receptor [K03110]
tatC (NLJ82_10845): sec-independent protein translocase protein TatC [K03118]
yajC (NLJ82_21470): preprotein translocase subunit YajC [K03210]
yidC (NLJ82_24670): YidC/Oxa1 family membrane protein insertase [K03217]
spoIIIJ (NLJ82_27090): YidC/Oxa1 family membrane protein insertase [K03217]
secDF (NLJ82_21445): SecD/SecF fusion protein [K12257]
